CTP biosynthesis via de novo pathway in Tricholaema leucomelas

Class: Pyrimidine metabolism. Proteins placed by automatic annotation (unreviewed entries).

Sub-pathway: CTP from UDP
Step 2 of 2: CTP synthase (glutamine hydrolyzing) (EC 6.3.4.2). Genes: Ctps1 (TRILEU_R12906, A0A852IHZ9), Ctps2 (TRILEU_R02803, A0A852J499)
  UTP + L-glutamine + ATP + H2O = CTP + L-glutamate + ADP + phosphate + 2 H(+) [RHEA:26426]
